Carbohydrate-active enzymes of one genome, by CAZy family (locus or protein name [GenBank protein]).
Glycoside Hydrolases (GH) in 13 proteins; GlycosylTransferases (GT) in 22 proteins; Carbohydrate Esterases (CE) in 1 proteins; Carbohydrate-Binding Modules (CBM) in 4 proteins

GH1
  I6J34_02715 (LacG) [QRQ05600.1]
GH2
  I6J34_08900 [QRQ04374.1]
GH3
  I6J34_07085 [QRQ04072.1]
GH13
  I6J34_05645 (TreC) [QRQ06117.1]
GH32
  I6J34_11005 [QRQ04756.1]
GH73
  I6J34_06770 [QRQ04023.1]
  I6J34_02760 [QRQ05609.1]
  I6J34_11925 [QRQ04894.1]
  I6J34_09715 [QRQ04528.1]
GH170
  I6J34_08050 [QRQ04231.1]
GHnc
  I6J34_10735 [QRQ04712.1]
  I6J34_10745 [QRQ04714.1]
  I6J34_09160 [QRQ04421.1]
GT2
  I6J34_07995 [QRQ04221.1]
  I6J34_07840 [QRQ04198.1]
  I6J34_08240 [QRQ04264.1]
  I6J34_08210 [QRQ04259.1]
  I6J34_05920 [QRQ06168.1]
  I6J34_04655 [QRQ05952.1]
  I6J34_06475 [QRQ06265.1]
GT4
  I6J34_08205 [QRQ04258.1]
  I6J34_07965 [QRQ04217.1]
  I6J34_07860 [QRQ04199.1]
  I6J34_09395 [QRQ04465.1]
  I6J34_00315 (BshA) [QRQ05156.1]
GT8
  I6J34_07750 (fragment) [QRQ04183.1]
  I6J34_07755 (fragment) [QRQ04184.1]
GT26
  I6J34_04700 [QRQ05960.1]
GT28
  I6J34_00475 [QRQ05185.1]
  I6J34_02965 [QRQ05647.1]
GT51
  I6J34_11385 (SgtB) [QRQ04827.1]
  I6J34_00355 [QRQ05164.1]
  I6J34_12115 [QRQ04931.1]
GT119
  I6J34_10815 [QRQ04728.1]
  I6J34_02370 [QRQ05533.1]
CE9
  I6J34_08405 (NagA) [QRQ04289.1]
CBM50
  I6J34_00215 [QRQ05136.1]
CBM50+CBM50
  I6J34_04090 [QRQ05848.1]
  I6J34_04545 [QRQ05933.1]
CBM50+CBM50+CBM50
  I6J34_05720 [QRQ06130.1]

The entry described above is Staphylococcus carnosus FDAARGOS_1204.